A KEGG organism pathway
Organism: Staphylococcus hsinchuensis (Prokaryotes > Bacteria > Bacilli > Staphylococcus)
Genes are placed on KEGG's reference pathway by orthology. The organism may not use every step.
Only part of this genome's gene assignments is listed here.

Reaction sequence 1:
1. L-Serine => O-Acetyl-L-serine. L-Serine + Acetyl-CoA <=> O-Acetyl-L-serine + CoA (R00586, EC 2.3.1.30). Catalysed by serine O-acetyltransferase: cysE (QQM35_04220).
2. O-Acetyl-L-serine + Hydrogen sulfide => L-Cysteine. O-Acetyl-L-serine + Hydrogen sulfide <=> L-Cysteine + Acetate (R00897, EC 2.5.1.47). Catalysed by cysteine synthase: cysK (QQM35_04060).

Reaction sequence 2 (genes listed for only part of it):
1. Sulfate <=> Adenylyl sulfate. ATP + Sulfate <=> Diphosphate + Adenylyl sulfate (R00529, EC 2.7.7.4). Catalysed by sulfate adenylyltransferase: sat (QQM35_03470).
2. Adenylyl sulfate => 3'-Phosphoadenylyl sulfate. ATP + Adenylyl sulfate <=> ADP + 3'-Phosphoadenylyl sulfate (R00509, EC 2.7.1.25). Catalysed by adenylylsulfate kinase: cysC (QQM35_03475).
3. 3'-Phosphoadenylyl sulfate => Sulfite. Reaction R02021.
4. Sulfite <=> Hydrogen sulfide. Reaction R00858 or R00859.

The pathway described above: Sulfur metabolism - Staphylococcus hsinchuensis
KEGG pathway shsi00920
Class: Metabolism > Energy metabolism

Sulfur is an essential element for life and the metabolism of organic sulfur compounds plays an important role in the global sulfur cycle. Sulfur occurs in various oxidation states ranging from +6 in sulfate to -2 in sulfide (H2S). Sulfate reduction can occur in both an energy consuming assimilatory pathway and an energy producing dissimilatory pathway. The assimilatory pathway, which is found in a wide range of organisms, produces reduced sulfur compounds for the biosynthesis of S-containing amino acids and does not lead to direct excretion of sulfide. In the dissimilatory pathway, which is restricted to obligatory anaerobic bacterial and archaeal lineages, sulfate (or sulfur) is the terminal electron acceptor of the respiratory chain producing large quantities of inorganic sulfide. Both pathways start from the activation of sulfate by reaction with ATP to form adenylyl sulfate (APS). In the assimilatory pathway APS is converted to 3'-phosphoadenylyl sulfate (PAPS) and then reduced to sulfite, and sulfite is further reduced to sulfide by the assimilatory sulfite reductase. In the dissimilatory pathway APS is directly reduced to sulfite, and sulfite is further reduced to sulfide by the dissimilatory sulfite reductase. The capacity for oxidation of sulfur is quite widespread among bacteria and archaea, comprising phototrophs and chemolithoautotrophs. The SOX (sulfur-oxidation) system is a well-known sulfur oxidation pathway and is found in both photosynthetic and non-photosynthetic sulfur-oxidizing bacteria. Green sulfur bacteria and purple sulfur bacteria carry out anoxygenic photosynthesis with reduced sulfur compounds such as sulfide and elemental sulfur, as well as thiosulfate (in some species with the SOX system), as the electron donor for photoautotrophic growth. In some chemolithoautotrophic sulfur oxidizers (such as Thiobacillus denitrificans), it has been suggested that dissimilatory sulfur reduction enzymes operate in the reverse direction, forming a sulfur oxidation pathway from sulfite to APS and then to sulfate.

Modules complete in this genome:
* Cysteine biosynthesis, serine => cysteine (M00021)
* Assimilatory sulfate reduction, sulfate => H2S (M00176)
